Protein modification > targeting peptide maturation > endomembrane system > gamma secretase complex > component NCT
Helianthus annuus, MapMan bin assignment (PLAZA 5.0)

Identifier: 18.11.1.5.2
Parent bin: Protein modification > targeting peptide maturation > endomembrane system > gamma secretase complex

Genes assigned to this bin (1):
- HanXRQChr16g0532811
